Clusters of the STRING functional association network
Organism: Corynebacterium glutamicum
Each line gives the genes, then the name.

mag (PUTATIVE 3-METHYLPURINE DNA GLYCOSYLASE); maa (MALTOSE O-ACETYLTRANSFERASE); Cgl0144 (PUTATIVE DNA REPAIR PROTEIN); tagA2 (PROBABLE DNA-3-METHYLADENINE GLYCOSYLASE I PROTEIN); Cgl0146 (PUTATIVE LYSE TYPE TRANSLOCATOR); Cgl0147 (CONSERVED HYPOTHETICAL PROTEIN); Cgl0148 (Glyoxalase/Bleomycin resistance protein/Dioxygenas); Cgl0149 (Methylated-DNA--protein-cysteine methyltransferase); Cgl0150 (Conserved hypothetical protein); cg0311 (Secreted protein); lrp (Leucine responsive regulator); brnF (Branched chain amino acid exporter, large subunit); brnE (Branched chain amino acid exporter, small subunit); Cgl0519 (Hypothetical membrane protein); Cgl0520 (Hypothetical secreted protein); Cgl1087 (Putative membrane protein); Cgl1088 (Putative membrane protein); Cgl1089 (SIMILAR TO KETOPANTOATE REDUCTASE); Cgl1090 (Hypothetical protein predicted by Glimmer/Critica); cg1241 (Hypothetical protein predicted by Glimmer/Critica); Cgl1373 (Superfamily I DNA or RNA helicase); Cgl1826 (Putative secreted protein); cmt4 (Corynomycolyl transferase); Cgl2307 (Putative secreted protein); Cgl2308 (Putative secreted protein); brnQ (Branched-Chain Amino Acid Uptake Carrier); Cgl2311 (ALKANAL MONOOXYGENASE ALPHA CHAIN); Cgl2656 (LysE type translocator); Cgl2657 (Bacterial regulatory proteins, AsnC family); tagA1 (PROBABLE DNA-3-METHYLADENINE GLYCOSYLASE I PROTEIN); Cgl3076 (NADPH quinone reductase or Zn-dependent oxidoreductase); Cgl3077 (Putative membrane protein); azlD (Predicted branched-chain amino acid permease (azaleucine resistance)); azlC (Branched-chain amino acid permease (azaleucine resistance)); Cgl3084 (Putative transcriptional regulator); pcnA (POLYA POLYMERASE); Cgl1091 (Hypothetical protein) -> Mostly uncharacterized, incl. Alkylbase DNA N-glycosylase activity, and AzlC protein
mag (PUTATIVE 3-METHYLPURINE DNA GLYCOSYLASE); maa (MALTOSE O-ACETYLTRANSFERASE); Cgl0144 (PUTATIVE DNA REPAIR PROTEIN); tagA2 (PROBABLE DNA-3-METHYLADENINE GLYCOSYLASE I PROTEIN); Cgl0146 (PUTATIVE LYSE TYPE TRANSLOCATOR); Cgl0147 (CONSERVED HYPOTHETICAL PROTEIN); Cgl0148 (Glyoxalase/Bleomycin resistance protein/Dioxygenas); Cgl0149 (Methylated-DNA--protein-cysteine methyltransferase); Cgl0150 (Conserved hypothetical protein); Cgl0519 (Hypothetical membrane protein); Cgl0520 (Hypothetical secreted protein); Cgl1087 (Putative membrane protein); Cgl1088 (Putative membrane protein); Cgl1089 (SIMILAR TO KETOPANTOATE REDUCTASE); Cgl1090 (Hypothetical protein predicted by Glimmer/Critica); cg1241 (Hypothetical protein predicted by Glimmer/Critica); Cgl1373 (Superfamily I DNA or RNA helicase); Cgl1826 (Putative secreted protein); cmt4 (Corynomycolyl transferase); tagA1 (PROBABLE DNA-3-METHYLADENINE GLYCOSYLASE I PROTEIN); azlD (Predicted branched-chain amino acid permease (azaleucine resistance)); azlC (Branched-chain amino acid permease (azaleucine resistance)); Cgl3084 (Putative transcriptional regulator); pcnA (POLYA POLYMERASE); Cgl1091 (Hypothetical protein) -> Mostly uncharacterized, incl. Alkylbase DNA N-glycosylase activity, and HDIG domain
Cgl0144 (PUTATIVE DNA REPAIR PROTEIN); Cgl0520 (Hypothetical secreted protein); Cgl1087 (Putative membrane protein); Cgl1088 (Putative membrane protein); Cgl1089 (SIMILAR TO KETOPANTOATE REDUCTASE); Cgl1090 (Hypothetical protein predicted by Glimmer/Critica); cg1241 (Hypothetical protein predicted by Glimmer/Critica); Cgl1826 (Putative secreted protein); cmt4 (Corynomycolyl transferase); azlD (Predicted branched-chain amino acid permease (azaleucine resistance)); azlC (Branched-chain amino acid permease (azaleucine resistance)); Cgl3084 (Putative transcriptional regulator); pcnA (POLYA POLYMERASE); Cgl1091 (Hypothetical protein) -> Mostly uncharacterized, incl. HDIG domain, and AzlC protein
Cgl0144 (PUTATIVE DNA REPAIR PROTEIN); Cgl0520 (Hypothetical secreted protein); Cgl1089 (SIMILAR TO KETOPANTOATE REDUCTASE); Cgl1826 (Putative secreted protein); cmt4 (Corynomycolyl transferase) -> Mixed, incl. 2-dehydropantoate 2-reductase activity, and Esterase-like
Cgl1087 (Putative membrane protein); Cgl1088 (Putative membrane protein); Cgl1090 (Hypothetical protein predicted by Glimmer/Critica); cg1241 (Hypothetical protein predicted by Glimmer/Critica); Cgl1091 (Hypothetical protein) -> Mixed, incl. NUDIX hydrolase-like domain superfamily
maa (MALTOSE O-ACETYLTRANSFERASE); Cgl0146 (PUTATIVE LYSE TYPE TRANSLOCATOR); Cgl0147 (CONSERVED HYPOTHETICAL PROTEIN); Cgl0148 (Glyoxalase/Bleomycin resistance protein/Dioxygenas); Cgl0149 (Methylated-DNA--protein-cysteine methyltransferase); Cgl1373 (Superfamily I DNA or RNA helicase) -> Mixed, incl. Viral (Superfamily 1) RNA helicase, and 6-O-methylguanine DNA methyltransferase, DNA binding domain
cg0311 (Secreted protein); lrp (Leucine responsive regulator); brnF (Branched chain amino acid exporter, large subunit); brnE (Branched chain amino acid exporter, small subunit); Cgl2307 (Putative secreted protein); Cgl2308 (Putative secreted protein); brnQ (Branched-Chain Amino Acid Uptake Carrier); Cgl2311 (ALKANAL MONOOXYGENASE ALPHA CHAIN); Cgl2656 (LysE type translocator); Cgl2657 (Bacterial regulatory proteins, AsnC family); Cgl3076 (NADPH quinone reductase or Zn-dependent oxidoreductase); Cgl3077 (Putative membrane protein) -> Mixed, incl. AsnC-type HTH domain, and AzlC protein
Cgl2307 (Putative secreted protein); Cgl2308 (Putative secreted protein); brnQ (Branched-Chain Amino Acid Uptake Carrier); Cgl2311 (ALKANAL MONOOXYGENASE ALPHA CHAIN); Cgl3076 (NADPH quinone reductase or Zn-dependent oxidoreductase); Cgl3077 (Putative membrane protein) -> Mixed, incl. Branched-chain amino acid transport, and Luciferase family oxidoreductase, group 1
cg0311 (Secreted protein); lrp (Leucine responsive regulator); brnF (Branched chain amino acid exporter, large subunit); brnE (Branched chain amino acid exporter, small subunit); Cgl2656 (LysE type translocator); Cgl2657 (Bacterial regulatory proteins, AsnC family) -> Mixed, incl. AsnC-type HTH domain, and AzlC protein
Cgl0017 (Hypothetical protein predicted by Glimmer/Critica); Cgl0650 (PUTATIVE secreted or MEMBRANE PROTEIN); Cgl0846 (PUTATIVE ATP-DEPENDENT HELICASE); nei (ENDONUCLEASE VIII REMOVING OXIDIZED PYRIMIDINES MA); Cgl0848 (Membrane protein); Cgl1020 (Putative secreted protein); Cgl1341 (Transposase-fragment); Cgl1342 (Secreted protein); Cgl1533 (Secreted protease subunit, stomatin/prohibitin homolog); Cgl1534 (Membrane protein implicated in regulation of membrane protease activit); Cgl1535 (Conserved hypothetical protein); Cgl1536 (Conserved hypothetical protein); Cgl2550 (Putative membrane protein); Cgl2551 (Na+/H+-dicarboxylate symporter family); Cgl2836 (Membrane protease subunit, stomatin/prohibitin homolog); cg3139 (Conserved hypothetical protein); Cgl2998 (Conserved hypothetical protein); cg3326 (Hypothetical protein predicted by Glimmer); mutM2 (PROBABLE FORMAMIDOPYRIMIDINE-DNA GLYCOSYLASE PROTEIN); Cgl3001 (Conserved hypothetical protein); Cgl3043 (Conserved hypothetical protein); Cgl3067 (Membrane protease subunit, stomatin/prohibitin homologs); cg4005 (Putative secreted protein) -> Mixed, incl. Band 7 domain, and MutM-like, N-terminal
Cgl0650 (PUTATIVE secreted or MEMBRANE PROTEIN); Cgl1341 (Transposase-fragment); Cgl1342 (Secreted protein); Cgl1533 (Secreted protease subunit, stomatin/prohibitin homolog); Cgl1534 (Membrane protein implicated in regulation of membrane protease activit); Cgl1535 (Conserved hypothetical protein); Cgl1536 (Conserved hypothetical protein); Cgl2551 (Na+/H+-dicarboxylate symporter family); Cgl2836 (Membrane protease subunit, stomatin/prohibitin homolog); cg3139 (Conserved hypothetical protein); Cgl3043 (Conserved hypothetical protein); Cgl3067 (Membrane protease subunit, stomatin/prohibitin homologs); cg4005 (Putative secreted protein) -> Mixed, incl. Band 7 domain, and Sodium:dicarboxylate symporter
Cgl1342 (Secreted protein); Cgl2551 (Na+/H+-dicarboxylate symporter family); Cgl2836 (Membrane protease subunit, stomatin/prohibitin homolog); cg3139 (Conserved hypothetical protein); Cgl3043 (Conserved hypothetical protein); cg4005 (Putative secreted protein) -> Mixed, incl. Sodium:dicarboxylate symporter, and Band 7 domain
Cgl0650 (PUTATIVE secreted or MEMBRANE PROTEIN); Cgl1533 (Secreted protease subunit, stomatin/prohibitin homolog); Cgl1534 (Membrane protein implicated in regulation of membrane protease activit); Cgl1535 (Conserved hypothetical protein); Cgl1536 (Conserved hypothetical protein); Cgl3067 (Membrane protease subunit, stomatin/prohibitin homologs) -> Band 7 domain, and Nucleic acid-binding, OB-fold
Cgl0846 (PUTATIVE ATP-DEPENDENT HELICASE); nei (ENDONUCLEASE VIII REMOVING OXIDIZED PYRIMIDINES MA); Cgl0848 (Membrane protein); Cgl2998 (Conserved hypothetical protein); cg3326 (Hypothetical protein predicted by Glimmer); mutM2 (PROBABLE FORMAMIDOPYRIMIDINE-DNA GLYCOSYLASE PROTEIN); Cgl3001 (Conserved hypothetical protein) -> Mixed, incl. MutM-like, N-terminal, and RNA ligase activity
Cgl2344 (LysE type translocator); Cgl2345 (Ankyrin repeat protein); Cgl2347 (Predicted multitransmembrane, metal-binding protein); Cgl2348 (Secreted DNA uptake protein or related DNA-binding protein); Cgl2349 (Protein DegV family); Cgl2350 (Putative Fructose-2,6-bisphosphatase) -> Mixed, incl. ANK repeat, and Lipid binding
Cgl0038 (PUTATIVE IRON-SIDEROPHORE UPTAKE SYSTEM ATP-BINDIN); Cgl0384 (Conserved hypothetical protein); Cgl0405 (Hypothetical protein); Cgl0490 (Putative membrane protein); Cgl0491 (Transcriptional regulator); Cgl0614 (Membrane protein); Cgl0615 (Secreted protein); Cgl0616 (Conserved hypothetical protein); Cgl0617 (Polymerase involved in DNA repair); Cgl0766 (Conserved hypothetical protein); Cgl0852 (Conserved hypothetical protein); Cgl0928 (Conserved hypothetical protein); Cgl1105 (HNH endonuclease); int1 (Probable phage-type Integrase); Cgl1335 (Hypothetical protein predicted by Glimmer); Cgl1337 (Hypothetical protein predicted by Glimmer/Critica); Cgl1338 (Conserved hypothetical protein); Cgl1352 (Putative membrane protein); Cgl1430 (Putative DNA gyrase inhibitor); Cgl1548 (Putative membrane protein); cg1751 (Putative membrane protein); int (Putative phage integrase-fragment); Cgl1631 (Predicted endonuclease involved in recombination); Cgl1675 (Hypothetical protein predicted by Glimmer/Critica); Cgl1804 (Putative nuclease subunit of the excinuclease complex); Cgl1845 (Uncharacterized low-complexity protein); Cgl1846 (Conserved hypothetical protein); Cgl1847 (Hypothetical protein predicted by Glimmer); psp1 (Putative secreted protein); int2-2 (Putative phage Integrase (N-terminal fragment)); xerC (SITE-SPECIFIC RECOMBINASE); Cgl2103 (Conserved hypothetical protein); Cgl2108 (SAM-dependent methyltransferase); Cgl2115 (Predicted transcriptional regulator); Cgl2249 (ABC TRANSPORTER ATP-BINDING PROTEIN); Cgl2250 (Branched-chain amino acid ABC-type transport system, permease componen); Cgl2251 (SECRETED ABC TRANSPORTER SUBSTRATE-BINDING PROTEIN); Cgl2252 (Weakly conserved hypothetical protein); Cgl2281 (Conserved hypothetical protein); Cgl2342 (Conserved hypothetical protein); Cgl2399 (Putative restriction endonuclease); Cgl2442 (Conserved hypothetical protein); Cgl2486 (HNH nuclease); Cgl2686 (Conserved hypothetical protein); Cgl2876 (Conserved hypothetical protein) -> Mixed, incl. HNH nuclease, and DNA breaking-rejoining enzyme, catalytic core
Cgl0038 (PUTATIVE IRON-SIDEROPHORE UPTAKE SYSTEM ATP-BINDIN); Cgl0384 (Conserved hypothetical protein); Cgl0405 (Hypothetical protein); Cgl0490 (Putative membrane protein); Cgl0491 (Transcriptional regulator); Cgl0614 (Membrane protein); Cgl0615 (Secreted protein); Cgl0616 (Conserved hypothetical protein); Cgl0617 (Polymerase involved in DNA repair); Cgl0766 (Conserved hypothetical protein); Cgl0852 (Conserved hypothetical protein); Cgl0928 (Conserved hypothetical protein); Cgl1105 (HNH endonuclease); int1 (Probable phage-type Integrase); Cgl1335 (Hypothetical protein predicted by Glimmer); Cgl1337 (Hypothetical protein predicted by Glimmer/Critica); Cgl1338 (Conserved hypothetical protein); Cgl1352 (Putative membrane protein); Cgl1430 (Putative DNA gyrase inhibitor); Cgl1548 (Putative membrane protein); int (Putative phage integrase-fragment); Cgl1631 (Predicted endonuclease involved in recombination); Cgl1675 (Hypothetical protein predicted by Glimmer/Critica); Cgl1804 (Putative nuclease subunit of the excinuclease complex); Cgl1845 (Uncharacterized low-complexity protein); Cgl1846 (Conserved hypothetical protein); Cgl1847 (Hypothetical protein predicted by Glimmer); psp1 (Putative secreted protein); int2-2 (Putative phage Integrase (N-terminal fragment)); xerC (SITE-SPECIFIC RECOMBINASE); Cgl2103 (Conserved hypothetical protein); Cgl2108 (SAM-dependent methyltransferase); Cgl2115 (Predicted transcriptional regulator); Cgl2281 (Conserved hypothetical protein); Cgl2342 (Conserved hypothetical protein); Cgl2399 (Putative restriction endonuclease); Cgl2442 (Conserved hypothetical protein); Cgl2486 (HNH nuclease); Cgl2686 (Conserved hypothetical protein); Cgl2876 (Conserved hypothetical protein) -> Mixed, incl. HNH nuclease, and DNA breaking-rejoining enzyme, catalytic core
Cgl0038 (PUTATIVE IRON-SIDEROPHORE UPTAKE SYSTEM ATP-BINDIN); Cgl0616 (Conserved hypothetical protein); Cgl0617 (Polymerase involved in DNA repair); int1 (Probable phage-type Integrase); Cgl1335 (Hypothetical protein predicted by Glimmer); Cgl1337 (Hypothetical protein predicted by Glimmer/Critica); Cgl1338 (Conserved hypothetical protein); Cgl1352 (Putative membrane protein); Cgl1430 (Putative DNA gyrase inhibitor); Cgl1548 (Putative membrane protein); int (Putative phage integrase-fragment); Cgl1631 (Predicted endonuclease involved in recombination); Cgl1675 (Hypothetical protein predicted by Glimmer/Critica); Cgl1845 (Uncharacterized low-complexity protein); Cgl1846 (Conserved hypothetical protein); Cgl1847 (Hypothetical protein predicted by Glimmer); psp1 (Putative secreted protein); int2-2 (Putative phage Integrase (N-terminal fragment)); xerC (SITE-SPECIFIC RECOMBINASE); Cgl2108 (SAM-dependent methyltransferase); Cgl2399 (Putative restriction endonuclease) -> Mixed, incl. DNA breaking-rejoining enzyme, catalytic core, and MepB-like
Cgl0038 (PUTATIVE IRON-SIDEROPHORE UPTAKE SYSTEM ATP-BINDIN); Cgl0616 (Conserved hypothetical protein); Cgl0617 (Polymerase involved in DNA repair); int1 (Probable phage-type Integrase); Cgl1335 (Hypothetical protein predicted by Glimmer); Cgl1352 (Putative membrane protein); Cgl1430 (Putative DNA gyrase inhibitor); Cgl1548 (Putative membrane protein); int (Putative phage integrase-fragment); Cgl1631 (Predicted endonuclease involved in recombination); Cgl1675 (Hypothetical protein predicted by Glimmer/Critica); int2-2 (Putative phage Integrase (N-terminal fragment)); xerC (SITE-SPECIFIC RECOMBINASE); Cgl2108 (SAM-dependent methyltransferase); Cgl2399 (Putative restriction endonuclease) -> Mixed, incl. DNA breaking-rejoining enzyme, catalytic core, and UmuC domain
Cgl0038 (PUTATIVE IRON-SIDEROPHORE UPTAKE SYSTEM ATP-BINDIN); Cgl0616 (Conserved hypothetical protein); Cgl0617 (Polymerase involved in DNA repair); Cgl1335 (Hypothetical protein predicted by Glimmer); Cgl1430 (Putative DNA gyrase inhibitor); Cgl2108 (SAM-dependent methyltransferase) -> Mixed, incl. UmuC domain, and Bacterial transcription activator, effector binding
int1 (Probable phage-type Integrase); Cgl1352 (Putative membrane protein); Cgl1548 (Putative membrane protein); int (Putative phage integrase-fragment); Cgl1675 (Hypothetical protein predicted by Glimmer/Critica); int2-2 (Putative phage Integrase (N-terminal fragment)) -> DNA breaking-rejoining enzyme, catalytic core, and Zinc ion binding
Cgl1337 (Hypothetical protein predicted by Glimmer/Critica); Cgl1338 (Conserved hypothetical protein); Cgl1845 (Uncharacterized low-complexity protein); Cgl1846 (Conserved hypothetical protein); Cgl1847 (Hypothetical protein predicted by Glimmer); psp1 (Putative secreted protein) -> Mixed, incl. MepB-like, and Pentapeptide repeat
Cgl0384 (Conserved hypothetical protein); Cgl0405 (Hypothetical protein); Cgl0490 (Putative membrane protein); Cgl0491 (Transcriptional regulator); Cgl0766 (Conserved hypothetical protein); Cgl0852 (Conserved hypothetical protein); Cgl0928 (Conserved hypothetical protein); Cgl1105 (HNH endonuclease); Cgl1804 (Putative nuclease subunit of the excinuclease complex); Cgl2103 (Conserved hypothetical protein); Cgl2115 (Predicted transcriptional regulator); Cgl2281 (Conserved hypothetical protein); Cgl2342 (Conserved hypothetical protein); Cgl2442 (Conserved hypothetical protein); Cgl2486 (HNH nuclease); Cgl2686 (Conserved hypothetical protein); Cgl2876 (Conserved hypothetical protein) -> Mixed, incl. HNH nuclease, and Restriction endonuclease type II-like
Cgl0384 (Conserved hypothetical protein); Cgl0405 (Hypothetical protein); Cgl0766 (Conserved hypothetical protein); Cgl0852 (Conserved hypothetical protein); Cgl0928 (Conserved hypothetical protein); Cgl1105 (HNH endonuclease); Cgl1804 (Putative nuclease subunit of the excinuclease complex); Cgl2281 (Conserved hypothetical protein); Cgl2442 (Conserved hypothetical protein); Cgl2486 (HNH nuclease); Cgl2686 (Conserved hypothetical protein); Cgl2876 (Conserved hypothetical protein) -> HNH nuclease, and Domain of unknown function DUF559
Cgl0852 (Conserved hypothetical protein); Cgl0928 (Conserved hypothetical protein); Cgl1105 (HNH endonuclease); Cgl2281 (Conserved hypothetical protein); Cgl2442 (Conserved hypothetical protein) -> HNH nuclease
Cgl0079 (PUTATIVE SIR2-LIKE REGULATORY PROTEIN); sixA (PHOSPHOHISTIDINE PHOSPHATASE); mtlD (MANNITOL 2-DEHYDROGENASE); rbtT (PUTATIVE RIBITOL TRANSPORTER); Cgl0111 (Bacterial regulatory proteins, deoR family); Cgl0137 (PUTATIVE TRANSPORT PROTEIN); Cgl0138 (Permease); Cgl0140 (Hypothetical protein); cg0904 (Hypothetical protein); Cgl1285 (Hypothetical protein predicted by Glimmer/Critica); Cgl1422 (CONSERVED HYPOTHETICAL PROTEIN); Cgl1425 (CONSERVED HYPOTHETICAL PROTEIN); Cgl1772 (Hypothetical protein predicted by Glimmer); Cgl1773 (Hypothetical protein predicted by Glimmer/Critica); Cgl1774 (Hypothetical protein predicted by Glimmer/Critica); smc (Chromosome segregation ATPase); acyP (PUTATIVE ACYLPHOSPHATASE); Cgl2067 (Putative membrane protein); Cgl2069 (Predicted permease); Cgl2211 (Predicted permease); Cgl2802 (Secreted nucleoside phosphorylase); Cgl2803 (Conserved hypothetical protein); Cgl2804 (ATPase involved in DNA repair); Cgl2805 (Hypothetical protein predicted by Glimmer/Critica); Cgl2806 (Conserved hypothetical protein); cg3108 (Putative secreted protein); Cgl2808 (Hypothetical protein) -> Mostly uncharacterized, incl. Chromosome segregation, and Sulfite exporter TauE/SafE
Cgl0079 (PUTATIVE SIR2-LIKE REGULATORY PROTEIN); Cgl0111 (Bacterial regulatory proteins, deoR family); Cgl0140 (Hypothetical protein); cg0904 (Hypothetical protein); Cgl1422 (CONSERVED HYPOTHETICAL PROTEIN); Cgl1425 (CONSERVED HYPOTHETICAL PROTEIN); Cgl1772 (Hypothetical protein predicted by Glimmer); Cgl1773 (Hypothetical protein predicted by Glimmer/Critica); Cgl1774 (Hypothetical protein predicted by Glimmer/Critica); smc (Chromosome segregation ATPase); acyP (PUTATIVE ACYLPHOSPHATASE); Cgl2067 (Putative membrane protein); Cgl2069 (Predicted permease); Cgl2211 (Predicted permease); Cgl2802 (Secreted nucleoside phosphorylase); Cgl2803 (Conserved hypothetical protein); Cgl2804 (ATPase involved in DNA repair); Cgl2805 (Hypothetical protein predicted by Glimmer/Critica); Cgl2806 (Conserved hypothetical protein); cg3108 (Putative secreted protein); Cgl2808 (Hypothetical protein) -> Mostly uncharacterized, incl. Chromosome segregation, and Sir2 family
Cgl0079 (PUTATIVE SIR2-LIKE REGULATORY PROTEIN); Cgl0111 (Bacterial regulatory proteins, deoR family); Cgl0140 (Hypothetical protein); cg0904 (Hypothetical protein); Cgl1422 (CONSERVED HYPOTHETICAL PROTEIN); Cgl1425 (CONSERVED HYPOTHETICAL PROTEIN); Cgl1774 (Hypothetical protein predicted by Glimmer/Critica); smc (Chromosome segregation ATPase); Cgl2802 (Secreted nucleoside phosphorylase); Cgl2803 (Conserved hypothetical protein); Cgl2804 (ATPase involved in DNA repair); Cgl2805 (Hypothetical protein predicted by Glimmer/Critica); Cgl2806 (Conserved hypothetical protein); cg3108 (Putative secreted protein); Cgl2808 (Hypothetical protein) -> Mixed, incl. Chromosome segregation, and Sir2 family
Cgl0079 (PUTATIVE SIR2-LIKE REGULATORY PROTEIN); Cgl0111 (Bacterial regulatory proteins, deoR family); Cgl0140 (Hypothetical protein); cg0904 (Hypothetical protein); Cgl1422 (CONSERVED HYPOTHETICAL PROTEIN); Cgl1425 (CONSERVED HYPOTHETICAL PROTEIN); Cgl1774 (Hypothetical protein predicted by Glimmer/Critica); smc (Chromosome segregation ATPase); Cgl2803 (Conserved hypothetical protein); Cgl2806 (Conserved hypothetical protein) -> Mixed, incl. Chromosome segregation, and Sir2 family
Cgl1422 (CONSERVED HYPOTHETICAL PROTEIN); Cgl1425 (CONSERVED HYPOTHETICAL PROTEIN); smc (Chromosome segregation ATPase); Cgl2803 (Conserved hypothetical protein); Cgl2806 (Conserved hypothetical protein) -> Chromosome segregation, and Coiled coil
sixA (PHOSPHOHISTIDINE PHOSPHATASE); mtlD (MANNITOL 2-DEHYDROGENASE); rbtT (PUTATIVE RIBITOL TRANSPORTER); Cgl0137 (PUTATIVE TRANSPORT PROTEIN); Cgl0138 (Permease); Cgl1285 (Hypothetical protein predicted by Glimmer/Critica) -> Mixed, incl. Monooxygenase, and Alditol metabolic process
Cgl0175 (Hypothetical membrane protein); Cgl0176 (Bacterial regulatory protein, arsR family); cg0218 (O-METHYL TRANSFERASE (N-terminal FRAGMENT)); cg0219 (O-METHYL TRANSFERASE (C-terminal FRAGMENT)); cg0231 (Membrane protein); cg0232 (Hypothetical secreted protein); Cgl0186 (Conserved hypothetical protein); Cgl0206 (AMINO ACID CARRIER PROTEIN (SODIUM/ALANINE SYMPORTER)); cg0255 (Unnamed protein product); Cgl0207 (Conserved hypothetical protein); Cgl0355 (TRANSPOSASE-fragment); cg0427 (TRANSPOSASE-fragment); cg0428 (TRANSPOSASE-fragment); tnp1c(ISCg1c) (TRANSPOSASE); upp (PUTATIVE URACIL PHOSPHORIBOSYLTRANSFERASE); Cgl0809 (Membrane protein); Cgl0906 (Bacterial regulatory protein, arsR family); Cgl0907 (Cadmium resistance transporter); cg1184 (TRANSPOSASE-fragment); cg1185 (TRANSPOSASE-fragment); cg1187 (TRANSPOSASE-fragment); cg1189 (Hypothetical protein predicted by Glimmer/Critica); tnp1a(ISCg1a) (TRANSPOSASE); Cgl1580 (Transposase); Cgl2140 (Putative secreted protein); Cgl2147 (Conserved hypothetical protein); Cgl2333 (Serine/threonine specific protein phosphatase); tnp1d(ISCg1d) (Transposase); Cgl2388 (Conserved hypothetical protein); tnp1b(ISCg1b) (Transposase); pknE (Putative secreted protein); crcB (Membrane protein similar to CrcB involved in chromosome folding (N-ter); crcB-2 (Membrane protein similar to CrcB involved into chromosome folding (C-t); Cgl2545 (Transposase); Cgl2548 (Transposase-fragment); cg2808 (Transposase); cg2828 (Putative membrane protein); dctA (Na+/H+-dicarboxylate symporter); Cgl2611 (Permease of the major facilitator superfamily); Cgl2612 (Bacterial regulatory protein, TetR family); Cgl2613 (Permease of the major facilitator superfamily); Cgl2948 (Conserved hypothetical protein); tnp5c(ISCg5c) (Transposase); Cgl2960 (Uncharacterized ACR, double-stranded beta-helix domain); cg3278 (Transposase-fragment); cg3296 (TRANSPOSASE-fragment); cg3297 (TRANSPOSASE-fragment); cg3298 (Transposase-fragment); Cgl2978 (Permease of the major facilitator superfamily); Cgl2997 (Putative secreted protein); Cgl3016 (Nitroreductase); Cgl3017 (Hypothetical protein predicted by Glimmer/Critica); Cgl3027 (Na+/H+-dicarboxylate symporter) -> Mostly uncharacterized, incl. DDE transposase sub-family, and Symporter activity
Cgl0175 (Hypothetical membrane protein); Cgl0176 (Bacterial regulatory protein, arsR family); cg0218 (O-METHYL TRANSFERASE (N-terminal FRAGMENT)); cg0219 (O-METHYL TRANSFERASE (C-terminal FRAGMENT)); cg0231 (Membrane protein); cg0232 (Hypothetical secreted protein); Cgl0186 (Conserved hypothetical protein); Cgl0355 (TRANSPOSASE-fragment); cg0427 (TRANSPOSASE-fragment); cg0428 (TRANSPOSASE-fragment); tnp1c(ISCg1c) (TRANSPOSASE); upp (PUTATIVE URACIL PHOSPHORIBOSYLTRANSFERASE); Cgl0906 (Bacterial regulatory protein, arsR family); Cgl0907 (Cadmium resistance transporter); cg1184 (TRANSPOSASE-fragment); cg1185 (TRANSPOSASE-fragment); cg1187 (TRANSPOSASE-fragment); cg1189 (Hypothetical protein predicted by Glimmer/Critica); tnp1a(ISCg1a) (TRANSPOSASE); Cgl1580 (Transposase); Cgl2140 (Putative secreted protein); Cgl2147 (Conserved hypothetical protein); Cgl2333 (Serine/threonine specific protein phosphatase); tnp1d(ISCg1d) (Transposase); Cgl2388 (Conserved hypothetical protein); tnp1b(ISCg1b) (Transposase); crcB (Membrane protein similar to CrcB involved in chromosome folding (N-ter); Cgl2545 (Transposase); Cgl2548 (Transposase-fragment); cg2808 (Transposase); cg2828 (Putative membrane protein); Cgl2611 (Permease of the major facilitator superfamily); Cgl2612 (Bacterial regulatory protein, TetR family); Cgl2613 (Permease of the major facilitator superfamily); Cgl2948 (Conserved hypothetical protein); tnp5c(ISCg5c) (Transposase); Cgl2960 (Uncharacterized ACR, double-stranded beta-helix domain); cg3278 (Transposase-fragment); cg3296 (TRANSPOSASE-fragment); cg3297 (TRANSPOSASE-fragment); cg3298 (Transposase-fragment); Cgl2978 (Permease of the major facilitator superfamily); Cgl2997 (Putative secreted protein); Cgl3016 (Nitroreductase); Cgl3017 (Hypothetical protein predicted by Glimmer/Critica) -> Mostly uncharacterized, incl. DDE transposase sub-family, and Transposase DDE domain
